3',5'-cyclic di-GMP biosynthesis in Escherichia coli APEC O1

Class: Purine metabolism. Proteins placed by automatic annotation (unreviewed entries).

Member: diguanylate cyclase (EC 2.7.7.65). Genes: yedQ (APECO1_994, A0A0H2YZY5)
  2 GTP = 3',3'-c-di-GMP + 2 diphosphate [RHEA:24898]
